Pathway: Phagosome - Ctenocephalides felis (cat flea)
KEGG pathway cfel04145
Organism: Ctenocephalides felis (cat flea) (Eukaryotes > Animals > Insects > other Insecta)
The steps and any description are KEGG's general ones. This genome's genes are matched to them by orthology.
Class: Cellular Processes > Transport and catabolism

Phagocytosis is the process of taking in relatively large particles by a cell, and is a central mechanism in the tissue remodeling, inflammation, and defense against infectious agents. A phagosome is formed when the specific receptors on the phagocyte surface recognize ligands on the particle surface. After formation, nascent phagosomes progressively acquire digestive characteristics. This maturation of phagosomes involves regulated interaction with the other membrane organelles, including recycling endosomes, late endosomes and lysosomes. The fusion of phagosomes and lysosomes releases toxic products that kill most bacteria and degrade them into fragments. However, some bacteria have strategies to escape the bactericidal mechanisms associated with phagocytosis and survive within host phagocytes.

[Interactions and regulation (reference wiring, genes placed by orthology)]
* Rab5 binds Pi3K59F.
* The complex of Dhc64C group (Dhc64C, Dlic, 113373578 [DYNC2H], 113389028 [DYNC1I]) + Rab7 binds the complex of 113365707 [TUBA] group (113365707 [TUBA], 113365820 [TUBA], 113367589 [TUBA], 113368198 [TUBA], 113368372 [TUBA], 113371480 [TUBA], 113372753 [TUBA], 113373120 [TUBA], 113373126 [TUBA], 113373160 [TUBA], 113373878 [TUBA], 113373879 [TUBA], 113374691 [TUBA], 113378051 [TUBA], 113378118 [TUBA], 113378140 [TUBA], 113380103 [TUBA], 113380116 [TUBA], 113382806 [TUBA], 113387787 [TUBA], 113387875 [TUBA], 113388144 [TUBA], 113388244 [TUBA], 113388248 [TUBA]) + 113363471 [TUBB] group (113363471 [TUBB], 113370727 [TUBB], 113373391 [TUBB], 113382724 [TUBB], 113382859 [TUBB], 113382864 [TUBB], 113382936 [TUBB], 113383278 [TUBB], 113383280 [TUBB], 113383771 [TUBB], 113386894 [TUBB], 113386895 [TUBB]).
* 113365707 [TUBA] group binds 113363471 [TUBB] group.

[Genes]
* 113374620: syntaxin-7-like [K08488]
* 113377626: syntaxin-7-like [K08488]
* 113363634: actin, muscle [K05692]
* 113365824: actin-3-like [K05692]
* 113365846: actin-3-like [K05692]
* 113370787: actin, muscle [K05692]
* 113370809: actin, muscle [K05692]
* 113372231: actin-5C [K05692]
* 113376281: actin, muscle [K05692]
* 113377037: actin, muscle [K05692]
* 113384511: actin-3-like isoform X1 [K05692]
* 113384703: actin-3-like [K05692]
* 113363353: LOW QUALITY PROTEIN: vesicle-trafficking protein SEC22b-B-like [K08517]
* Rab5 (113370091): ras-related protein Rab-5B [K07888]
* Pi3K59F (113364177): phosphatidylinositol 3-kinase catalytic subunit type 3 [K00914; EC 2.7.1.137]
* Hrs (113372336): hepatocyte growth factor-regulated tyrosine kinase substrate [K12182]
* 113382800: LOW QUALITY PROTEIN: V-type proton ATPase catalytic subunit A-like [K02145; EC 7.1.2.2]
* 113382801: LOW QUALITY PROTEIN: V-type proton ATPase catalytic subunit A-like [K02145; EC 7.1.2.2]
* 113382802: V-type proton ATPase catalytic subunit A-like [K02145; EC 7.1.2.2]
* 113384634: V-type proton ATPase catalytic subunit A [K02145; EC 7.1.2.2]
* 113364074: V-type proton ATPase subunit B-like [K02147]
* 113387944: V-type proton ATPase subunit B [K02147]
* Vha44 (113363342): V-type proton ATPase subunit C [K02148]
* 113374185: V-type proton ATPase subunit D 1 [K02149]
* 113374205: V-type proton ATPase subunit D 1 [K02149]
* Vha26 (113366540): V-type proton ATPase subunit E [K02150]
* 113375470: V-type proton ATPase subunit F 1-like [K02151]
* 113375476: V-type proton ATPase subunit F 1-like [K02151]
* 113382961: V-type proton ATPase subunit F 1 [K02151]
* 113369793: V-type proton ATPase subunit G-like [K02152]
* 113370080: V-type proton ATPase subunit G-like [K02152]
* 113388031: V-type proton ATPase subunit e 2-like [K02153]
* 113370019: V-type proton ATPase 116 kDa subunit a-like [K02154]
* Vha100-1 (113371598): V-type proton ATPase 116 kDa subunit a isoform X1 [K02154]
* 113371600: LOW QUALITY PROTEIN: V-type proton ATPase 116 kDa subunit a-like [K02154]
* 113382792: V-type proton ATPase 116 kDa subunit a-like [K02154]
* 113383323: V-type proton ATPase 116 kDa subunit a-like isoform X1 [K02154]
* 113383325: V-type proton ATPase 116 kDa subunit a-like [K02154]
* VhaAC39-1 (113383761): V-type proton ATPase subunit d [K02146]
* VhaSFD (113378866): V-type proton ATPase subunit H isoform X1 [K02144]
* Vha16-1 (113369766): V-type proton ATPase 16 kDa proteolipid subunit [K02155]
* 113376892: V-type proton ATPase 21 kDa proteolipid subunit-like [K03661]
* Rab7 (113377185): ras-related protein Rab-7a [K07897; EC 3.6.5.2]
* Dhc64C (113389344): dynein heavy chain, cytoplasmic isoform X1 [K10413]
* 113373578: LOW QUALITY PROTEIN: cytoplasmic dynein 2 heavy chain 1-like [K10414]
* 113389028: cytoplasmic dynein 1 intermediate chain-like [K10415]
* Dlic (113371686): cytoplasmic dynein 1 light intermediate chain 2 [K10416]
* 113365707: tubulin alpha-1C chain-like [K07374]
* 113365820: tubulin alpha chain-like [K07374]
* 113367589: tubulin alpha chain, testis-specific-like [K07374]
* 113368198: tubulin alpha chain-like [K07374]
* 113368372: tubulin alpha chain, testis-specific-like [K07374]
* 113371480: tubulin alpha-1 chain-like [K07374]
* 113372753: tubulin alpha-1 chain-like [K07374]
* 113373120: tubulin alpha-1 chain [K07374]
* 113373126: tubulin alpha-1 chain-like [K07374]
* 113373160: tubulin alpha-1 chain-like [K07374]
* 113373878: tubulin alpha-4A chain-like [K07374]
* 113373879: tubulin alpha-4 chain-like [K07374]
* 113374691: tubulin alpha chain-like [K07374]
* 113378051: tubulin alpha-1 chain-like [K07374]
* 113378118: tubulin alpha-1 chain-like [K07374]
* 113378140: tubulin alpha-1 chain-like [K07374]
* 113380103: tubulin alpha-8 chain-like [K07374]
* 113380116: tubulin alpha-8 chain-like [K07374]
* 113382806: tubulin alpha-3 chain-like [K07374]
* 113387787: tubulin alpha-3 chain-like [K07374]
* 113387875: tubulin alpha-1 chain-like [K07374]
* 113388144: tubulin alpha chain-like [K07374]
* 113388244: tubulin alpha-1 chain-like [K07374]
* 113388248: tubulin alpha-1 chain-like [K07374]
* 113363471: tubulin beta-1 chain-like isoform X1 [K07375]
* 113370727: tubulin beta chain-like [K07375]
* 113373391: tubulin beta chain-like [K07375]
* 113382724: tubulin beta chain [K07375]
* 113382859: tubulin beta-3 chain [K07375]
* 113382864: tubulin beta-3 chain-like [K07375]
* 113382936: tubulin beta-1 chain [K07375]
* 113383278: tubulin beta-1 chain-like [K07375]
* 113383280: tubulin beta-1 chain-like [K07375]
* 113383771: tubulin beta-1 chain [K07375]
* 113386894: tubulin beta-1 chain-like [K07375]
* 113386895: tubulin beta-1 chain-like [K07375]
* 113366989: nitric oxide synthase-like [K13240; EC 1.14.13.39]
* 113385714: cathepsin L1-like [K01365; EC 3.4.22.15]
* 113385716: cathepsin L1-like [K01365; EC 3.4.22.15]
* Sec61alpha (113377382): protein transport protein Sec61 subunit alpha [K10956]
* 113377644: protein transport protein Sec61 subunit beta-like [K09481]
* 113377944: protein transport protein Sec61 subunit beta-like [K09481]
* 113377962: protein transport protein Sec61 subunit gamma [K07342]
* 113376527: calreticulin [K08057]
* 113384460: calnexin-like isoform X1 [K08054]
* 113385767: LOW QUALITY PROTEIN: calnexin-like [K08054]
* 113363271: LOW QUALITY PROTEIN: integrin beta-PS-like [K05719]
* 113365772: cartilage oligomeric matrix protein-like [K04659]
* 113367068: cartilage oligomeric matrix protein-like [K04659]
* 113370888: ras-like GTP-binding protein RhoL [K04392]
* 113370890: ras-like GTP-binding protein RhoL [K04392]
* 113371681: ras-like GTP-binding protein RhoL [K04392]
* 113373234: ras-related protein Rac1 [K04392]
* 113373235: ras-related protein Rac1 [K04392]
* 113373624: ras-related protein Rac1-like [K04392]
* 113374602: ras-related C3 botulinum toxin substrate 1-like [K04392]
* 113376786: ras-related C3 botulinum toxin substrate 1-like [K04392]
